A KEGG organism pathway
Organism: Gekko japonicus (Schlegel's Japanese gecko) (Eukaryotes > Animals > Reptiles > Squamata)
Genes are placed on KEGG's reference pathway by orthology. The organism may not use every step.

## Reactions
Riboflavin => FMN. ATP + Riboflavin <=> ADP + FMN (R00549, EC 2.7.1.26). Catalysed by riboflavin kinase: RFK (107108746).
FMN => FAD. ATP + FMN <=> Diphosphate + FAD (R00161, EC 2.7.7.2). Catalysed by FAD synthetase: FLAD1 (107117095).
FMN => Riboflavin. FMN + H2O <=> Riboflavin + Orthophosphate (R00548, EC 3.1.3.2). Catalysed by tartrate-resistant acid phosphatase type 5: ACP5 (107107251); low molecular weight phosphotyrosine protein phosphatase: ACP1 (107122577); lysosomal acid phosphatase: ACP2 (107123213).
Riboflavin => Reduced riboflavin. Reduced riboflavin + NADP+ <=> Riboflavin + NADPH + H+ (R05707, EC 1.5.1.30). Catalysed by biliverdin reductase / flavin reductase: BLVRB (107107369).
FAD => FMN. FAD + H2O <=> AMP + FMN (R00160, EC 3.6.1.9). Catalysed by ectonucleotide pyrophosphatase/phosphodiesterase family member 1/3: ENPP3 (107118871), ENPP1 (107118873).
FAD => FADH2. FAD + NADPH + H+ <=> FADH2 + NADP+ (R09520, EC 1.5.1.30). Catalysed by biliverdin reductase / flavin reductase: BLVRB.

The pathway described above: Riboflavin metabolism - Gekko japonicus (Schlegel's Japanese gecko)
KEGG pathway gja00740
Class: Metabolism > Metabolism of cofactors and vitamins
